Pathway: ABC transporters - Acetivibrio saccincola
KEGG pathway hsc02010
Organism: Acetivibrio saccincola (Prokaryotes > Bacteria > Clostridia > Acetivibrio)
Projected from a reference pathway through KEGG orthologs, so not all of it need apply to this organism.
Class: Environmental Information Processing > Membrane transport

Interactions and regulation (reference wiring, genes placed by orthology)
  Key: -> activation, -| inhibition, => induced expression, =| repressed expression, --- binding, -+- dissociation, ..> indirect effect, -/- lost interaction, ... state change.
  Orthophosphate is linked to pstS2 (relation type not given)
  Alkanesulfonate is linked to the complex of cmpD1 + ssuC1 (relation type not given)
  Maltose/Maltodextrin is linked to sugC (relation type not given)
  Galactose oligosaccharide/Cyclomaltodextrin/Maltodextrin is linked to sugC (relation type not given)
  Melibiose/Raffinose/Isomaltotriose is linked to the complex of sugC + araQ1 + araP + msmE (relation type not given)
  Mannitol/D-Sorbitol is linked to sugC (relation type not given)
  Sucrose/Maltose/alpha,alpha-Trehalose is linked to sugC (relation type not given)
  Aldotetraouronic acid is linked to the complex of araQ2 + yteP + HVS_02380 [lplA] (relation type not given)
  Oligopeptide is linked to dppE (relation type not given)
  Cellobiose is linked to the complex of sugC + araQ3 + lacF + HVS_12530 [cebE] (relation type not given)
  alpha-1,5-L-Arabinobiose/alpha-1,5-L-Arabinotriose/alpha-1,5-L-Arabinotetraose is linked to sugC (relation type not given)
  Chitobiose is linked to sugC (relation type not given)
  D-Glucose/D-Mannose is linked to sugC (relation type not given)
  Zinc cation/Manganese/Fe2+ is linked to the complex of znuC + mntB1 + mntB2 + troA (relation type not given)
  Cobalt ion is linked to the complex of cbiQ + HVS_10540 [cbiM] + cbiO (relation type not given)
  Nickel is linked to the complex of cbiQ + HVS_10540 [cbiM] + cbiO (relation type not given)
  Biotin is linked to the complex of ecfT + ecfA2 + ecfA1 (relation type not given)

Genes
  ssuC1 (HVS_02735): Putative aliphatic sulfonates transport permease protein SsuC [K15554]
  cmpD1 (HVS_02730): Bicarbonate transport ATP-binding protein CmpD [K15555; EC 7.6.2.14]
  sugC (HVS_14585): Trehalose import ATP-binding protein SugC [K10112; EC 7.5.2.-]
  msmE (HVS_00250): Multiple sugar-binding protein precursor [K10117]
  araP (HVS_00260): L-arabinose transport system permease protein AraP [K10118]
  araQ1 (HVS_00265): L-arabinose transport system permease protein AraQ [K10119]
  HVS_02380: hypothetical protein [K17318]
  yteP (HVS_02385): putative multiple-sugar transport system permease YteP [K17319]
  araQ2 (HVS_02390): L-arabinose transport system permease protein AraQ [K17320]
  HVS_12530: Bacterial extracellular solute-binding protein [K10240]
  lacF (HVS_12525): Lactose transport system permease protein LacF [K10241]
  araQ3 (HVS_12520): L-arabinose transport system permease protein AraQ [K10242]
  pstS2 (HVS_03485): Phosphate-binding protein PstS 2 precursor [K02040]
  dppE (HVS_14495): Dipeptide-binding protein DppE precursor [K15580]
  troA (HVS_01660): Periplasmic zinc-binding protein TroA precursor [K11707]
  mntB2 (HVS_01650): Manganese transport system membrane protein MntB [K11708]
  mntB1 (HVS_01645): Manganese transport system membrane protein MntB [K11709]
  znuC (HVS_01655): High-affinity zinc uptake system ATP-binding protein ZnuC [K11710; EC 7.2.2.5]
  HVS_10540: cobalt transport protein CbiM [K02007]
  cbiQ (HVS_10535): Cobalt transport protein CbiQ [K02008]
  cbiO (HVS_10530): Cobalt import ATP-binding protein CbiO [K02006]
  ecfT (HVS_15225): Energy-coupling factor transporter transmembrane protein EcfT [K16785]
  ecfA2 (HVS_15240): Energy-coupling factor transporter ATP-binding protein EcfA1 [K16786; EC 7.-.-.-]
  ecfA1 (HVS_15230): Energy-coupling factor transporter ATP-binding protein EcfA2 [K16787; EC 7.-.-.-]
  HVS_02260: ABC-2 type transporter [K11051]
  drrA1 (HVS_02255): Daunorubicin/doxorubicin resistance ATP-binding protein DrrA [K11050]
  ftsX (HVS_14570): Cell division protein FtsX [K09811]
  ftsE (HVS_14575): Cell division ATP-binding protein FtsE [K09812]
  HVS_05605: Putative multidrug export ATP-binding/permease protein [K18889]
  HVS_05610: putative ABC transporter ATP-binding protein [K18890]
  HVS_12755: putative ABC transporter ATP-binding protein [K18887]
  HVS_12750: putative ABC transporter ATP-binding protein [K18888]
  lagD (HVS_04395): Lactococcin-G-processing and transport ATP-binding protein LagD [K20344]
  yheS1 (HVS_12735): putative ABC transporter ATP-binding protein YheS [K18231]
